One subsystem of AGORA2 Bosea thiooxidans DSM 9653, a genome-scale metabolic model of Bosea thiooxidans DSM 9653, version 2.01: 27 reactions and 32 genes.

- 5-Dehydro-D-gluconate + H+ + NADPH ⇌ D-gluconate + NADP+ in the cytosol. 5-dehydro-D-gluconate reductase (EC 1.1.1.69), encoded by B5Y19_RS17540.
- Gluconolactone + H2O ⇌ D-gluconate + H+ in the cytosol. D-Glucono-1,5-lactone lactonohydrolase (EC 3.1.1.17), encoded by B5Y19_RS14465 or B5Y19_RS17215.
- D-gluconate → 2-Dehydro-3-deoxy-D-gluconate + H2O in the cytosol. Gluconate dehydratase (EC 4.2.1.39), encoded by B5Y19_RS24520 or B5Y19_RS05140.
- ATP + D-gluconate → 6-Phospho-D-gluconate + ADP + H+ in the cytosol. gluconokinase (EC 2.7.1.12), encoded by B5Y19_RS04000 or B5Y19_RS07925.
- 6-Phospho-D-gluconate + NADP+ → CO2 + NADPH + D-ribulose 5-phosphate(2-) in the cytosol. Phosphogluconate Dehydrogenase (EC 1.1.1.351, 1.1.1.44), encoded by B5Y19_RS07930.
- D-ribulose 5-phosphate(2-) ⇌ D-xylulose 5-phosphate(2-) in the cytosol. Ribulose 5-Phosphate 3-Epimerase (EC 5.1.3.1), encoded by B5Y19_RS19980.
- alpha-D-Ribose 5-phosphate + D-xylulose 5-phosphate(2-) ⇌ Glyceraldehyde 3-phosphate + Sedoheptulose 7-phosphate in the cytosol. Transketolase (EC 2.2.1.1), encoded by B5Y19_RS17705.
- 2-deoxy-D-ribose 5-phosphate(2-) ⇌ Acetaldehyde + Glyceraldehyde 3-phosphate in the cytosol. 2-Deoxy-D-ribose-5-phosphate acetaldehyde-lyase (EC 4.1.2.4), encoded by B5Y19_RS19560.
- 2-Dehydro-3-deoxy-D-gluconate 6-phosphate ⇌ Glyceraldehyde 3-phosphate + Pyruvate in the cytosol. 2-dehydro-3-deoxy-D-gluconate-6-phosphate (EC 4.1.2.14), encoded by B5Y19_RS09010 and B5Y19_RS09010.
- Glyceraldehyde 3-phosphate + Sedoheptulose 7-phosphate ⇌ D-Erythrose 4-phosphate + D-Fructose 6-phosphate in the cytosol. Transaldolase (EC 2.2.1.2), encoded by B5Y19_RS09595.
- Sedoheptulose 1,7-bisphosphate ⇌ Dihydroxyacetone phosphate + D-Erythrose 4-phosphate in the cytosol. Sedoheptulose 1,7-bisphosphate D-glyceraldehyde-3-phosphate-lyase (EC 4.1.2.13), encoded by B5Y19_RS17730.
- D-Erythrose 4-phosphate + D-xylulose 5-phosphate(2-) ⇌ D-Fructose 6-phosphate + Glyceraldehyde 3-phosphate in the cytosol. Transketolase (EC 2.2.1.1), encoded by B5Y19_RS17705.
- phosphate + D-xylulose 5-phosphate(2-) → Acetyl phosphate + Glyceraldehyde 3-phosphate + H2O in the cytosol. D-Xylulose 5-phosphate D-glyceraldehyde-3-phosphate-lyase (EC 4.1.2.22), encoded by B5Y19_RS00890.
- alpha-D-Ribose 5-phosphate ⇌ D-ribulose 5-phosphate(2-) in the cytosol. Ribose-5-Phosphate Isomerase (EC 5.3.1.6), encoded by B5Y19_RS16800 or (B5Y19_RS08455 or B5Y19_RS03530).
- 6-Phospho-D-gluconate + NAD+ → CO2 + NADH + D-ribulose 5-phosphate(2-) in the cytosol. phosphogluconate dehydrogenase, NAD-dependent, encoded by B5Y19_RS07930.
- ATP + 2-deoxy-D-ribose → 2-deoxy-D-ribose 5-phosphate(2-) + ADP + H+ in the cytosol. Deoxyribokinase (EC 2.7.1.15), encoded by B5Y19_RS13795 or B5Y19_RS03525 or B5Y19_RS16045 or B5Y19_RS03690 or B5Y19_RS09985.
- 2-Deoxy-D-ribose 1-phosphate ⇌ 2-deoxy-D-ribose 5-phosphate(2-) in the cytosol. 2-Deoxy-D-Ribose 1-Phosphate 1, 5-Phosphomutase Ec:5.4.2.7, encoded by B5Y19_RS09705.
- beta-D-glucose 6-phosphate + NADP+ ⇌ 6-phospho-D-glucono-1,5-lactone + H+ + NADPH in the cytosol. beta-D-Glucose-6-phosphateNADP+ 1-oxoreductase (EC 1.1.1.49), encoded by B5Y19_RS09020.
- 6-phospho-D-glucono-1,5-lactone + H2O → 6-Phospho-D-gluconate + H+ in the cytosol. 6-Phosphogluconolactonase (EC 3.1.1.31), encoded by B5Y19_RS09015.
- D-Glucose 6-phosphate + NADP+ → 6-phospho-D-glucono-1,5-lactone + H+ + NADPH in the cytosol. glucose 6-phosphate dehydrogenase, encoded by B5Y19_RS09020.
- 5-Dehydro-D-gluconate + H+ + NADH ⇌ L-Idonate + NAD+ in the cytosol. L-idonate 5-dehydrogenase (EC 1.1.1.264), encoded by B5Y19_RS17535.
- 5-Dehydro-D-gluconate + H+ + NADPH → L-Idonate + NADP+ in the cytosol. L-indonate 5-dehydrogenase (NADP) (EC 1.1.1.264), encoded by B5Y19_RS17535.
- alpha-D-Ribose 1-phosphate ⇌ alpha-D-Ribose 5-phosphate in the cytosol. Phosphopentomutase (EC 5.4.2.-, 5.4.2.2, 5.4.2.7), encoded by B5Y19_RS09705.
- ATP + alpha-D-Ribose 5-phosphate ⇌ AMP + H+ + 5-Phospho-alpha-D-ribose 1-diphosphate in the cytosol. Phosphoribosylpyrophosphate Synthetase (EC 2.7.6.1), encoded by B5Y19_RS02470 or B5Y19_RS00880.
- ATP + D-ribose → ADP + H+ + alpha-D-Ribose 5-phosphate in the cytosol. Ribokinase (EC 2.7.1.15), encoded by B5Y19_RS13795 or B5Y19_RS03690 or B5Y19_RS09985 or B5Y19_RS16045 or B5Y19_RS03525.
- ATP + D-ribulose → ADP + H+ + D-ribulose 5-phosphate(2-) in the cytosol. D-Ribulokinase (EC 2.7.1.47), encoded by B5Y19_RS06715.
- ATP + D-xylulose → ADP + H+ + D-xylulose 5-phosphate(2-) in the cytosol. Xylulokinase (EC 2.7.1.17), encoded by B5Y19_RS03995 or B5Y19_RS04440.

Genes: B5Y19_RS17540, B5Y19_RS13795, B5Y19_RS03525, B5Y19_RS16045, B5Y19_RS03690, B5Y19_RS09985, B5Y19_RS19560, B5Y19_RS09010, B5Y19_RS17730, B5Y19_RS14465, B5Y19_RS17215, B5Y19_RS09020, B5Y19_RS24520, B5Y19_RS05140, B5Y19_RS07930, B5Y19_RS04000, B5Y19_RS07925, B5Y19_RS17535, B5Y19_RS09015, B5Y19_RS09705, B5Y19_RS02470, B5Y19_RS00880, B5Y19_RS06715, B5Y19_RS19980, B5Y19_RS16800, B5Y19_RS08455, B5Y19_RS03530, B5Y19_RS09595, B5Y19_RS17705, B5Y19_RS00890, B5Y19_RS03995, B5Y19_RS04440

Subsystem: Pentose phosphate pathway